Bmpr1a
Organism: Mus musculus (translated from human by orthology)
Modification: phosphorylation
Evidence: text mining, prediction, high-throughput screens or automatic expansion of pathway diagrams; not curated as such by hand; the effect may be indirect
Protein name: Bone morphogenetic protein receptor type-1A

Proteins and sites reported downstream:
Mtor: Ser2448 [REACH; PMID 24145169]
Prkacb: Ser140 [PhosphoNetworks]; Thr198 [PhosphoNetworks]
Prkcd: Thr43 [PhosphoNetworks]; Ser307 [PhosphoNetworks]; Thr505 [PhosphoNetworks]
Ruvbl1: Thr163 [PhosphoNetworks]; Thr363 [PhosphoNetworks]
Smad9: Ser428 [BEL-Large-Corpus; PMID 11792802]
Zap70: Ser289 [PhosphoNetworks]